# RNA biosynthesis > transcriptional regulation > transcription factor (AS2/LOB)

Organism: Oryza sativa ssp. japonica
Source: MapMan bin assignment (PLAZA 5.0)

Genes assigned to this bin (30):
LOC9271993, LOC4327581, LOC9266602, LOC4333227, LOC4346866, LOC4327696, LOC9266080, LOC4338488, LOC4325196, LOC4351265, Os08g0563400, Os08g0163800, LOC4324906, LOC4346037, LOC107278430, LOC4349560, LOC9269649, LOC4343768, LOC4333627, LOC4333430, LOC4324028, LOC4324706, LOC4331627, LOC107278669, LOC4331170,
LOC4338805, LOC4332242, LOC9268007, LOC4332483, LOC9266422

Identifier: 15.5.24
Parent bin: RNA biosynthesis > transcriptional regulation
